Protein modification > glycosylation > O-linked glycosylation > hydroxyproline O-linked glycosylation > hydroxyproline-O-galactosyltransferase (HPGT)
Sorghum bicolor, MapMan bin assignment (PLAZA 5.0)

Identifier: 18.1.2.1.2
Parent bin: Protein modification > glycosylation > O-linked glycosylation > hydroxyproline O-linked glycosylation

Genes assigned to this bin (2):
- LOC8076181 (hydroxyproline O-galactosyltransferase HPGT2)
- LOC8073515 (hydroxyproline O-galactosyltransferase HPGT1)
